MapMan bin: Protein modification > S-nitrosylation > S-nitrosoglutathione reductase (GSNOR)
Species: Physcomitrium patens
Database: MapMan bin assignment (PLAZA 5.0)
Identifier: 18.7.1
Parent bin: Protein modification > S-nitrosylation

Genes assigned to this bin (2):
- LOC112290780 (alcohol dehydrogenase class-3)
- LOC112294548 (alcohol dehydrogenase class-3)
